One subsystem of EMBL GEMs Stenotrophomonas chelatiphaga DSM 21508, a genome-scale metabolic model of Stenotrophomonas chelatiphaga DSM 21508: 3 reactions and 3 genes.
The model file names no subsystems; reactions are grouped by the subsystem or pathway that their identifiers have in BiGG, VMH, KEGG or MetaCyc, so a group may be only a fragment of its pathway.

1. Acyl-CoA dehydrogenase (butanoyl-CoA), EC 1.3.99.2
   Crotonoyl-CoA + H+ + NADH -> Butanoyl-CoA + NAD+  (cytosol)
   Genes: WP_057507944.1

2. Acyl-CoA dehydrogenase (hexanoyl-CoA), EC 1.3.1.44
   H+ + Trans-Hex-2-enoyl-CoA + NADH -> Hexanoyl-CoA (n-C6:0CoA) + NAD+  (cytosol)
   Genes: WP_057507944.1 or WP_057508044.1

3. Fatty acid  CoA ligase  tetradecanoate
   ATP + CoA + Tetradecanoate (n-C14:0) -> AMP + Diphosphate + Tetradecanoyl-CoA (n-C14:0CoA)  (cytosol)
   Genes: WP_057507090.1

Genes: WP_057507944.1, WP_057508044.1, WP_057507090.1

Subsystem: Fatty Acid Degradation